Glycerophospholipid metabolism in Hyperthermus butylicus DSM 5456
Subsystem of KBase model GCF_000015145.1, a genome-scale metabolic model of Hyperthermus butylicus DSM 5456. It holds 22 reactions and 4 genes.
The model file names no subsystems; reactions are grouped by the subsystem or pathway that their identifiers have in BiGG, VMH, KEGG or MetaCyc, so a group may be only a fragment of its pathway.

1. CDP-diacylglycerol synthetase (n-C14:1), EC 2.7.7.41
   CTP + 1,2-ditetradec-7-enoyl-sn-glycerol 3-phosphate <-> PPi + H+ + CDP-1,2-ditetradec-7-enoylglycerol  (cytosol)
   Genes: HBUT_RS08565

2. Phosphatidylglycerol synthase (n-C14:1), EC 2.7.8.5
   Glycerol-3-phosphate + CDP-1,2-ditetradec-7-enoylglycerol <-> CMP + Phosphatidylglycerophosphate ditetradec-7-enoyl  (cytosol)
   Genes: HBUT_RS08050

3. Glycerophosphodiester phosphodiesterase (Glycerophosphoglycerol), EC 3.1.4.46
   H2O + Glycerophosphoglycerol -> H+ + Glycerol-3-phosphate + Glycerol  (cytosol)
   Genes: HBUT_RS04220 and HBUT_RS01700

4. Phosphatidylglycerol synthase (n-C16:0), EC 2.7.8.5
   Glycerol-3-phosphate + CDP-1,2-dihexadecanoylglycerol <-> CMP + Phosphatidylglycerophosphate dihexadecanoyl  (cytosol)
   Genes: HBUT_RS08050

5. Phosphatidylglycerol synthase (n-C18:1), EC 2.7.8.5
   Glycerol-3-phosphate + CDP-1,2-dioctadec-11-enoylglycerol <-> CMP + Phosphatidylglycerophosphate dioctadec-11-enoyl  (cytosol)
   Genes: HBUT_RS08050

6. Phosphatidylglycerol synthase (n-C18:0), EC 2.7.8.5
   Glycerol-3-phosphate + CDP-1,2-dioctadecanoylglycerol <-> CMP + Phosphatidylglycerophosphate dioctadecanoyl  (cytosol)
   Genes: HBUT_RS08050

7. sn-Glycero-3-phosphoethanolamine glycerophosphohydrolase, EC 3.1.4.2, 3.1.4.46
   H2O + Glycerophosphoethanolamine <-> H+ + Glycerol-3-phosphate + Aminoethanol  (cytosol)
   Genes: HBUT_RS04220 and HBUT_RS01700
   KEGG R01470

8. Phosphatidylglycerol synthase (n-C14:0), EC 2.7.8.5
   Glycerol-3-phosphate + CDP-1,2-ditetradecanoylglycerol <-> CMP + Phosphatidylglycerophosphate ditetradecanoyl  (cytosol)
   Genes: HBUT_RS08050

9. Phosphatidylglycerol synthase (n-C12:0), EC 2.7.8.5
   Glycerol-3-phosphate + CDP-1,2-didodecanoylglycerol <-> CMP + Phosphatidylglycerophosphate didodecanoyl  (cytosol)
   Genes: HBUT_RS08050

10. Phosphatidylglycerol synthase (n-C16:1), EC 2.7.8.5
   Glycerol-3-phosphate + CDP-1,2-dihexadec-9-enoylglycerol <-> CMP + Phosphatidylglycerophosphate dihexadec-9-enoyl  (cytosol)
   Genes: HBUT_RS08050

11. cardiolipin synthase (periplasmic, n-C18:0)
   Glycerol + cardiolipin tetraoctadecanoyl -> 2 Phosphatidylglycerol dioctadecanoyl  (cytosol)

12. cardiolipin hydrolase (periplasm, n-C18:0)
   1,2-dioctadecanoyl-sn-glycerol 3-phosphate + Phosphatidylglycerol dioctadecanoyl -> H2O + cardiolipin tetraoctadecanoyl  (cytosol)

13. sn-Glycero-3-phosphocholine glycerophosphohydrolase, EC 3.1.4.2, 3.1.4.46
   H2O + Glycerophosphocholine -> H+ + Glycerol-3-phosphate + Choline  (cytosol)
   Genes: HBUT_RS04220 and HBUT_RS01700
   KEGG R01030

14. CDP-diacylglycerol synthetase (n-C18:0), EC 2.7.7.41
   CTP + 1,2-dioctadecanoyl-sn-glycerol 3-phosphate <-> PPi + H+ + CDP-1,2-dioctadecanoylglycerol  (cytosol)
   Genes: HBUT_RS08565

15. CDP-diacylglycerol synthetase (n-C12:0), EC 2.7.7.41
   CTP + 1,2-didodecanoyl-sn-glycerol 3-phosphate <-> PPi + H+ + CDP-1,2-didodecanoylglycerol  (cytosol)
   Genes: HBUT_RS08565

16. CDP-diacylglycerol synthetase (n-C16:1), EC 2.7.7.41
   CTP + 1,2-dihexadec-9-enoyl-sn-glycerol 3-phosphate <-> PPi + H+ + CDP-1,2-dihexadec-9-enoylglycerol  (cytosol)
   Genes: HBUT_RS08565

17. CDP-diacylglycerol synthetase (n-C18:1), EC 2.7.7.41
   CTP + 1,2-dioctadec-11-enoyl-sn-glycerol 3-phosphate <-> PPi + H+ + CDP-1,2-dioctadec-11-enoylglycerol  (cytosol)
   Genes: HBUT_RS08565

18. CDP-diacylglycerol synthetase (n-C16:0), EC 2.7.7.41
   CTP + 1,2-dihexadecanoyl-sn-glycerol 3-phosphate <-> PPi + H+ + CDP-1,2-dihexadecanoylglycerol  (cytosol)
   Genes: HBUT_RS08565

19. CDP-diacylglycerol synthetase (n-C14:0), EC 2.7.7.41
   CTP + 1,2-ditetradecanoyl-sn-glycerol 3-phosphate <-> PPi + H+ + CDP-1,2-ditetradecanoylglycerol  (cytosol)
   Genes: HBUT_RS08565

20. Lysophospholipase L1 (2-acylglycerophosphoethanolamine, n-C18:1) (periplasm), EC 3.1.1.5
   H+ + Glycerophosphoethanolamine + octadecenoate -> H2O + L-2-Lysophosphatidylethanolamine  (cytosol)

21. Phospholipase A2 (phosphatidylethanolamine, n-C18:0) (periplasm), EC 3.1.1.4
   3 H+ + ocdca + L-2-Lysophosphatidylethanolamine -> H2O + phosphatidylethanolamine dioctadecanoyl  (cytosol)

22. sn-Glycerol-3-phosphate:NAD+ 2-oxidoreductase, EC 1.1.1.8, 1.1.1.94
   NADH + H+ + Glycerone-phosphate -> NAD + Glycerol-3-phosphate  (cytosol)
   KEGG R00842